FMN biosynthesis in Neisseria iguanae

Class: Cofactor biosynthesis. Proteins placed by automatic annotation (unreviewed entries).

Sub-pathway: FMN from riboflavin (ATP route)
Step 1 of 1: riboflavin kinase (EC 2.7.1.26); FAD synthase (EC 2.7.7.2). Genes: C7N83_05580 (A0A2P7U0S3)
  riboflavin + ATP = FMN + ADP + H(+) [RHEA:14357]
  FMN + ATP + H(+) = FAD + diphosphate [RHEA:17237]
